MapMan bin: Cell cycle organisation > mitosis and meiosis > chromosome segregation > microtubule destabilizing motor protein (Kinesin-13)
Species: Calamus simplicifolius
Database: MapMan bin assignment (PLAZA 5.0)
Identifier: 13.3.2.4
Parent bin: Cell cycle organisation > mitosis and meiosis > chromosome segregation

Genes assigned to this bin (10):
CALSI_Maker00021923, CALSI_Maker00026846, CALSI_Maker00027613, CALSI_Maker00028910, CALSI_Maker00032308, CALSI_Maker00033058, CALSI_Maker00034865, CALSI_Maker00040294, CALSI_Maker00042011, CALSI_Maker00046558
